RNA polymerase - Prevotella dentalis
KEGG pathway pdt03020
Organism: Prevotella dentalis (Prokaryotes > Bacteria > Bacteroidota > Prevotella)
The steps and any description are KEGG's general ones. This genome's genes are matched to them by orthology.
Class: Genetic Information Processing > Transcription

Genes:
Prede_0214: DNA-directed RNA polymerase, beta subunit [K03043; EC 2.7.7.6]
Prede_0215: DNA-directed RNA polymerase, beta' subunit, predominant form [K03046; EC 2.7.7.6]
Prede_0264: DNA-directed RNA polymerase, alpha subunit [K03040; EC 2.7.7.6]
